16bestgem Fistulifera solaris: chitin degradation I (archaea)
Organism: Fistulifera solaris
4 reactions and 17 genes.

1. (1->4)-2-acetamido-2-deoxy-beta-D-glucan glycanohydrolase (3.2.1.14-RXN)
   chitin + H2O → 2 a chitodextrin  (cytosol)
   Genes: (FisN_1Hh080 and FisN_1Lh080) or (FisN_20Lh160 and FisN_20Hh160 and FisN_15Lh037 and FisN_20Hh170 and FisN_20Lh170 and FisN_15Hh037) or (FisN_11Lh096 and FisN_11Hh096) or (FisN_15Hu102)

2. RXN-12309
   a chitodextrin + H2O → N,N'-diacetylchitobiose  (cytosol)
   Genes: (FisN_20Lh160 and FisN_20Hh160 and FisN_15Lh037 and FisN_20Hh170 and FisN_20Lh170 and FisN_15Hh037) or (FisN_11Lh096 and FisN_11Hh096)

3. N-Acetyl-D-glucosamine amidohydrolase (N-ACETYLGLUCOSAMINE-DEACETYLASE-RXN)
   H2O + N-Acetyl-D-glucosamine ⇌ D-glucosamine + acetate  (cytosol)
   Genes: (FisN_4Lh395 and FisN_4Hh395) or (FisN_4Lh465 and FisN_4Hh465)

4. ADP-dependent N-acetyl-D-glucosamine kinase (RXN-12545)
   D-glucosamine + ADP → AMP + H+ + D-glucosamine 6-phosphate  (cytosol)
   Genes: FisN_23Lh068 and FisN_23Hh068

Genes: FisN_1Hh080, FisN_1Lh080, FisN_20Lh160, FisN_20Hh160, FisN_15Lh037, FisN_20Hh170, FisN_20Lh170, FisN_15Hh037, FisN_11Lh096, FisN_11Hh096, FisN_15Hu102, FisN_4Lh395, FisN_4Hh395, FisN_4Lh465, FisN_4Hh465, FisN_23Lh068, FisN_23Hh068